AGORA2 Clostridioides difficile ERR2221225: Glutamate metabolism
Organism: Clostridioides difficile ERR2221225
7 reactions and 6 genes.

reaction | equation | compartment | EC | gene rule | PMID
GLUR: glutamate racemase | D-Glutamate <=> L-glutamate | cytosol | 5.1.1.3 | ERR2221225.contigs.RAST.CDS.299 | -
ABTAr: 4-aminobutyrate transaminase | 4-Aminobutanoate + 2-Oxoglutarate <=> L-glutamate + Succinic semialdehyde | cytosol | 2.6.1.19 | - | -
GLNS: Glutamine Synthetase | ATP + L-glutamate + Ammonium => ADP + L-glutamine + H+ + phosphate | cytosol | 6.3.1.2 | ERR2221225.contigs.RAST.CDS.3715 | -
GLUN: glutaminase | L-glutamine + H2O => L-glutamate + Ammonium | cytosol | 1.4.1.13, 1.4.7.1, 3.5.1.2, 3.5.1.38, 4.3.3.6, 6.3.4.2, 6.3.5.2, 6.3.5.4, 6.3.5.5 | ERR2221225.contigs.RAST.CDS.759 | -
GLUDxi: glutamate dehydrogenase (NAD) | L-glutamate + H2O + NAD+ => 2-Oxoglutarate + H+ + NADH + Ammonium | cytosol | 1.4.1.4 | ERR2221225.contigs.RAST.CDS.2094 | -
GLUOX: L-Glutamate:NADP+ oxidoreductase (transaminating) | 2 L-glutamate + NADP+ <=> 2-Oxoglutarate + L-glutamine + H+ + NADPH | cytosol | 1.4.1.13 | unknown gene and (ERR2221225.contigs.RAST.CDS.613 or ERR2221225.contigs.RAST.CDS.1469) | -
P5CD: 1-pyrroline-5-carboxylate dehydrogenase | 1-Pyrroline-5-carboxylate + 2 H2O + NAD+ => L-glutamate + H+ + NADH | cytosol | 1.5.1.12 | - | -

Genes: ERR2221225.contigs.RAST.CDS.3715, ERR2221225.contigs.RAST.CDS.2094, ERR2221225.contigs.RAST.CDS.759, ERR2221225.contigs.RAST.CDS.613, ERR2221225.contigs.RAST.CDS.1469, ERR2221225.contigs.RAST.CDS.299